Organism: Coniochaeta pulveracea. Proteins placed by automatic annotation (unreviewed entries).

Member: trimethyllysine dioxygenase (EC 1.14.11.8). Genes: DL546_001039 (A0A420XWC3)
  N(6),N(6),N(6)-trimethyl-L-lysine + 2-oxoglutarate + O2 = (3S)-3-hydroxy-N(6),N(6),N(6)-trimethyl-L-lysine + succinate + CO2 [RHEA:14181]

Pathway: carnitine biosynthesis (amine and polyamine biosynthesis) in Coniochaeta pulveracea.
